L-methionine biosynthesis via de novo pathway in Rhodothermus marinus DSM 4252

Class: Amino-acid biosynthesis. Proteins placed by automatic annotation (unreviewed entries).

Sub-pathway: L-homoserine from L-aspartate
Step 1 of 3: aspartate kinase (EC 2.7.2.4). Genes: Rmar_0931 (D0MH40)
  L-aspartate + ATP = 4-phospho-L-aspartate + ADP [RHEA:23776]
Step 1 of 3: aspartate kinase (EC 2.7.2.4); homoserine dehydrogenase (EC 1.1.1.3). Genes: Rmar_2222 (D0MDV7)
  L-aspartate + ATP = 4-phospho-L-aspartate + ADP [RHEA:23776]
  L-homoserine + NAD(+) = L-aspartate 4-semialdehyde + NADH + H(+) [RHEA:15757]
  L-homoserine + NADP(+) = L-aspartate 4-semialdehyde + NADPH + H(+) [RHEA:15761]

Sub-pathway: L-methionine from L-homocysteine (MetE route)
Step 1 of 1: 5-methyltetrahydropteroyltriglutamate--homocysteine S-methyltransferase (EC 2.1.1.14). Genes: metE (Rmar_0427, D0MEA5)
  5-methyltetrahydropteroyltri-L-glutamate + L-homocysteine = tetrahydropteroyltri-L-glutamate + L-methionine [RHEA:21196]

Sub-pathway: L-methionine from L-homocysteine (MetH route)
Step 1 of 1: methionine synthase (EC 2.1.1.13). Genes: Rmar_2433 (D0MF55)
  (6S)-5-methyl-5,6,7,8-tetrahydrofolate + L-homocysteine = (6S)-5,6,7,8-tetrahydrofolate + L-methionine [RHEA:11172]

Sub-pathway: O-acetyl-L-homoserine from L-homoserine
Step 1 of 1: homoserine O-acetyltransferase (EC 2.3.1.31). Genes: metXA (Rmar_0930, D0MH39)
  L-homoserine + acetyl-CoA = O-acetyl-L-homoserine + CoA [RHEA:13701]

Not placed at a step:
Other members. Genes: Rmar_1656 (D0MJ84)
